Ergothioneine biosynthesis in Actinopolyspora xinjiangensis

Class: Amino-acid biosynthesis. Proteins placed by automatic annotation (unreviewed entries).

Member: glutamate--cysteine ligase (EC 6.3.2.2). Genes: egtA (SAMN04487905_11344, A0A1H0WME5)
  L-cysteine + L-glutamate + ATP = gamma-L-glutamyl-L-cysteine + ADP + phosphate + H(+) [RHEA:13285]
Member: gamma-glutamyl hercynylcysteine S-oxide synthase (EC 1.14.99.50). Genes: egtB (SAMN04487905_11345, A0A1H0WMF6)
  gamma-L-glutamyl-L-cysteine + hercynine + O2 = gamma-L-glutamyl-hercynylcysteine S-oxide + H2O [RHEA:42672]
Member: gamma-glutamyl hercynylcysteine S-oxide hydrolase (EC 3.5.1.118). Genes: egtC (SAMN04487905_11346, A0A1H0WMF3)
  gamma-L-glutamyl-hercynylcysteine S-oxide + H2O = S-(hercyn-2-yl)-L-cysteine S-oxide + L-glutamate [RHEA:42684]
